Nucleotide excision repair - Thermococcus sibiricus
KEGG pathway tsi03420
Organism: Thermococcus sibiricus (Prokaryotes > Archaea > Methanobacteriota > Thermococcus)
Projected from a reference pathway through KEGG orthologs, so not all of it need apply to this organism.
Class: Genetic Information Processing > Replication and repair

[Genes]
- TSIB_0565: proliferating cell nuclear antigen [K04802]
- TSIB_0885: DNA ligase [K10747; EC 6.5.1.1, 6.5.1.6, 6.5.1.7]
- TSIB_1213: ERCC2/XPD/Rad3-related DNA repair helicase [K10844; EC 5.6.2.3]
